One subsystem of AGORA2 Pantoea sp YR343, a genome-scale metabolic model of Pantoea sp YR343, version 2.01: 9 reactions and 8 genes.
Reactions are grouped by the subsystem they have in other AGORA2 strains.

- 2 Acetyl-CoA ⇌ Acetoacetyl-CoA + CoA in the cytoplasm. Acetyl Coenzyme A C-Acetyltransferase (EC 2.3.1.9), encoded by PMI39_RS11575 or PMI39_RS00100 or PMI39_RS11575 or PMI39_RS00100.
- chorismate + L-glutamine → anthranilate + L-glutamate + H+ + Pyruvate in the cytoplasm. anthranilate synthase (EC 4.1.3.27), encoded by PMI39_RS13100 and PMI39_RS13105.
- anthranilate + 5-Phospho-alpha-D-ribose 1-diphosphate → Diphosphate + N-(5-Phospho-D-ribosyl)anthranilate in the cytoplasm. anthranilate phosphoribosyltransferase (EC 2.4.2.18), encoded by PMI39_RS13110.
- N-(5-Phospho-D-ribosyl)anthranilate ⇌ 1-(2-Carboxyphenylamino)-1-deoxy-D-ribulose 5-phosphate in the cytoplasm. phosphoribosylanthranilate isomerase (EC 5.3.1.24), encoded by PMI39_RS13115.
- 1-(2-Carboxyphenylamino)-1-deoxy-D-ribulose 5-phosphate + H+ → C-(3-Indolyl)-glycerol 3-phosphate + CO2 + H2O in the cytoplasm. indole-3-glycerol-phosphate synthase (EC 4.1.1.48), encoded by PMI39_RS13115.
- C-(3-Indolyl)-glycerol 3-phosphate + L-serine → Glyceraldehyde 3-phosphate + H2O + L-tryptophan in the cytoplasm. tryptophan synthase (indoleglycerol phosphate) (EC 4.2.1.20), encoded by PMI39_RS13125 and PMI39_RS13120.
- C-(3-Indolyl)-glycerol 3-phosphate ⇌ Glyceraldehyde 3-phosphate + Indole in the cytoplasm. (1S,2R)-1-C-(indol-3-yl)glycerol 3-phosphate (EC 4.2.1.20), encoded by PMI39_RS13120 and PMI39_RS13125.
- Indole + L-serine → H2O + L-tryptophan in the cytoplasm. tryptophan synthase (indole) (EC 4.2.1.122, 4.2.1.20), encoded by PMI39_RS13125 and PMI39_RS13120.
- chorismate + Ammonium → anthranilate + H2O + H+ + Pyruvate in the cytoplasm. anthranilate synthase 2 (EC 4.1.3.27), encoded by PMI39_RS13105 and PMI39_RS13100.

Subsystem: Tryptophan metabolism